Organism: Paracoccus denitrificans PD1222, genome GCF_000203895.1 (Alphaproteobacteria); 11 of 11 orthologous groups of one pathway present.

- MurA, UDP-N-acetylglucosamine enolpyruvyl transferase (COG0766; EC 2.5.1.7): PDEN_RS09705 (WP_011748250.1, 426 aa)
  phosphoenolpyruvate + UDP-N-acetyl-alpha-D-glucosamine = UDP-N-acetyl-3-O-(1-carboxyvinyl)-alpha-D-glucosamine + phosphate
- MurB, UDP-N-acetylmuramate dehydrogenase (COG0812; 1.3.1.98): PDEN_RS22380 (WP_011750716.1, 306 aa)
  UDP-N-acetyl-alpha-D-muramate + NADP(+) = UDP-N-acetyl-3-O-(1-carboxyvinyl)-alpha-D-glucosamine + NADPH + H(+)
- MurC, UDP-N-acetylmuramate-alanine ligase (COG0773; EC 6.3.2.8): PDEN_RS22395 (WP_011750719.1, 475 aa)
  UDP-N-acetyl-alpha-D-muramate + L-alanine + ATP = UDP-N-acetyl-alpha-D-muramoyl-L-alanine + ADP + phosphate + H(+)
- MurD, UDP-N-acetylmuramoylalanine-D-glutamate ligase (COG0771; EC 6.3.2.9): PDEN_RS02935 (WP_011746934.1, 466 aa)
  UDP-N-acetyl-alpha-D-muramoyl-L-alanine + D-glutamate + ATP = UDP-N-acetyl-alpha-D-muramoyl-L-alanyl-D-glutamate + ADP + phosphate + H(+)
- MurE, UDP-N-acetylmuramyl tripeptide synthase (COG0769; EC 6.3.2.13): PDEN_RS02920 (WP_011746931.1, 489 aa)
  UDP-N-acetyl-alpha-D-muramoyl-L-alanyl-D-glutamate + meso-2,6-diaminopimelate + ATP = UDP-N-acetyl-alpha-D-muramoyl-L-alanyl-gamma-D-glutamyl-meso-2,6-diaminopimelate + ADP + phosphate + H(+)
- MurF, UDP-N-acetylmuramyl pentapeptide synthase (COG0770; EC 6.3.2.10): PDEN_RS02925 (WP_011746932.1, 461 aa), PDEN_RS11955 (WP_164901592.1, 1019 aa)
  UDP-N-acetyl-alpha-D-muramoyl-L-alanyl-gamma-D-glutamyl-L-lysine + D-alanyl-D-alanine + ATP = UDP-N-acetyl-alpha-D-muramoyl-L-alanyl-gamma-D-glutamyl-L-lysyl-D-alanyl-D-alanine + ADP + phosphate + H(+)
- Rfe, UDP-N-acetylmuramyl pentapeptide phosphotransferase/UDP-N-acetylglucosamine-1-phosphate transferase (COG0472; EC 2.7.8.13): PDEN_RS02930 (WP_011746933.1, 360 aa)
  UDP-N-acetyl-alpha-D-muramoyl-L-alanyl-gamma-D-glutamyl-L-lysyl-D-alanyl-D-alanine + di-trans,octa-cis-undecaprenyl phosphate = Mur2Ac(oyl-L-Ala-gamma-D-Glu-L-Lys-D-Ala-D-Ala)-di-trans,octa-cis-undecaprenyl diphosphate + UMP
- MurG, UDP-N-acetylglucosamine:LPS N-acetylglucosamine transferase (COG0707; EC 2.4.1.227): PDEN_RS22400 (WP_011750720.1, 362 aa)
  Mur2Ac(oyl-L-Ala-gamma-D-Glu-L-Lys-D-Ala-D-Ala)-di-trans,octa-cis-undecaprenyl diphosphate + UDP-N-acetyl-alpha-D-glucosamine = beta-D-GlcNAc-(1->4)-Mur2Ac(oyl-L-Ala-gamma-D-Glu-L-Lys-D-Ala-D-Ala)-di-trans,octa-cis-undecaprenyl diphosphate + UDP + H(+)
- MurI, Glutamate racemase (COG0796; EC 5.1.1.3): PDEN_RS19780 (WP_011750207.1, 270 aa)
  L-glutamate = D-glutamate
- DdlA, D-alanine-D-alanine ligase (COG1181; EC 6.3.2.4): PDEN_RS05960 (WP_041530139.1, 293 aa), PDEN_RS11950 (WP_011748687.1, 301 aa), PDEN_RS22375 (WP_175474396.1, 307 aa), PDEN_RS24485 (WP_011751140.1, 367 aa)
  2 D-alanine + ATP = D-alanyl-D-alanine + ADP + phosphate + H(+)
- Alr, Alanine racemase (COG0787; EC 5.1.1.1): PDEN_RS18315 (WP_041530385.1, 339 aa)
  L-alanine = D-alanine

Pathway or system: Mureine biosynthesis.
